Organism: Lonicera japonica
Source: MapMan bin assignment (PLAZA 5.0)

Genes assigned to this bin (2):
- Lj1C950G16
- Lj8C72G3

MapMan bin: Phytohormone action > jasmonic acid > perception and signal transduction > receptor complex > component COI
Identifier: 11.7.2.1.1
Parent bin: Phytohormone action > jasmonic acid > perception and signal transduction > receptor complex
